EMBL GEMs Alteromonas macleodii ATCC 27126: Amino Acid Metabolism
Organism: Alteromonas macleodii ATCC 27126
5 reactions and 5 genes.
The model file names no subsystems; reactions are grouped by the subsystem or pathway that their identifiers have in BiGG, VMH, KEGG or MetaCyc, so a group may be only a fragment of its pathway.

reaction | equation | compartment | EC | gene rule | PMID
L-alanine dehydrogenase | L-Alanine + H2O + NAD+ => H+ + NADH + Ammonium + Pyruvate | cytosol | 1.4.1.1 | ald | -
Carboxyspermidine dehydrogenase | L-Aspartate 4-semialdehyde + H+ + NADPH + Putrescine => H2O + NADP+ + Carboxyspermidine | cytosol | 1.5.1.43 | VYL93_RS17405 | -
Carboxynorspermidine decarboxylase | H+ + Carboxyspermidine => CO2 + Spermidine | cytosol | 4.1.1.96 | nspC | -
Ornithine transacetylase | N2-Acetyl-L-ornithine + L-Glutamate <=> N-Acetyl-L-glutamate + Ornithine | cytosol | 2.3.1.35 | VYL93_RS10225 | -
Phosphoserine:homoserine phosphotransferase | L-Homoserine + O-Phospho-L-serine => O-Phospho-L-homoserine + L-Serine | cytosol | - | yrfG | -